EMBL GEMs Nocardiopsis kunsanensis DSM 44524: Oxidative Phosphorylation
Organism: Nocardiopsis kunsanensis DSM 44524
12 reactions and 24 genes.
The model file names no subsystems; reactions are grouped by the subsystem or pathway that their identifiers have in BiGG, VMH, KEGG or MetaCyc, so a group may be only a fragment of its pathway.

- Ubiquinone-8 [cytosol] + D-Glucose [periplasm] + H2O [periplasm] => Ubiquinol-8 [cytosol] + D-Gluconate [periplasm] + H+ [periplasm]. Glucose dehydrogenase (ubiquinone-8 as acceptor) (periplasm), encoded by WP_026115965.1.
- L-Lactate + Ubiquinone-8 => Pyruvate + Ubiquinol-8 in the cytosol. L-Lactate dehydrogenase (ubiquinone) (EC 1.1.2.3), encoded by WP_017577948.1 or (WP_017574694.1 and WP_017574695.1 and WP_040698629.1).
- H2O + Pyruvate + Ubiquinone-8 => Acetate + CO2 + Ubiquinol-8 in the cytosol. Pyruvate oxidase, encoded by WP_017577463.1.
- H+ + Nicotinamide adenine dinucleotide phosphate - reduced + Ubiquinone-8 => Nicotinamide adenine dinucleotide phosphate + Ubiquinol-8 in the cytosol. NADPH Quinone Reductase (Ubiquinone-8), encoded by WP_017574517.1.
- 2 H+ [cytosol] + Nitrate [cytosol] + Ubiquinol-8 [cytosol] => H2O [cytosol] + Nitrite [cytosol] + Ubiquinone-8 [cytosol] + 2 H+ [extracellular space]. Nitrate reductase (Ubiquinol-8), encoded by WP_017576512.1 and WP_017576513.1 and WP_017576514.1 and WP_017576515.1.
- H+ + Nicotinamide adenine dinucleotide phosphate - reduced + Ubiquinone => Nicotinamide adenine dinucleotide phosphate + Ubiquinol in the cytosol. QRr, encoded by WP_017578018.1.
- H+ + Nicotinamide adenine dinucleotide phosphate - reduced + Oxidized thioredoxin => Nicotinamide adenine dinucleotide phosphate + Reduced thioredoxin in the cytosol. Thioredoxin reductase (NADPH) (EC 1.8.1.9), encoded by WP_017574252.1 or WP_017576505.1 or WP_017577499.1 or WP_017578260.1 or WP_026116166.1.
- 2 H+ [cytosol] + 2 Ferricytochrome c [cytosol] + Ubiquinol [cytosol] => 2 H+ [extracellular space] + 2 Ferrocytochrome c C42H53FeN8O6S2 [cytosol] + Ubiquinone [cytosol]. CYO1a, encoded by WP_017576820.1 and WP_017576821.1 and WP_017576822.1.
- 0.5 O2 + 2 Ferrocytochrome c C42H53FeN8O6S2 => H2O + 2 Ferricytochrome c in the cytosol. CYO1b, encoded by WP_017576836.1 and WP_017576837.1 and WP_017577835.1 and WP_083904584.1.
- L-Lactate + Menaquinone 8 => Menaquinol 8 + Pyruvate in the cytosol. L-Lactate dehydrogenase (menaquinone) (EC 1.1.2.3), encoded by WP_017577948.1 or (WP_017574694.1 and WP_017574695.1 and WP_040698629.1).
- 2 H+ [cytosol] + Menaquinol 8 [cytosol] + Nitrate [cytosol] => H2O [cytosol] + Menaquinone 8 [cytosol] + Nitrite [cytosol] + 2 H+ [extracellular space]. Nitrate reductase (Menaquinol-8), encoded by WP_017576512.1 and WP_017576513.1 and WP_017576514.1 and WP_017576515.1.
- Menaquinol 8 [cytosol] + Tetrathionate [periplasm] => Menaquinone 8 [cytosol] + 2 H+ [periplasm] + 2 Thiosulfate [periplasm]. Tetrathionate Dehydrogenase menaquinone 8  periplasm, no gene assigned.